Lipoprotein biosynthesis (diacylglyceryl transfer) in Thalassobacillus cyri

Class: Protein modification. Proteins placed by automatic annotation (unreviewed entries).

Member: phosphatidylglycerol--prolipoprotein diacylglyceryl transferase (EC 2.5.1.145). Genes: lgt (SAMN05421743_104264, A0A1H4B0H6)
  L-cysteinyl-[prolipoprotein] + a 1,2-diacyl-sn-glycero-3-phospho-(1'-sn-glycerol) = an S-1,2-diacyl-sn-glyceryl-L-cysteinyl-[prolipoprotein] + sn-glycerol 1-phosphate + H(+) [RHEA:56712]
